Organism: Schizosaccharomyces japonicus yFS275. Proteins placed by automatic annotation (unreviewed entries).

Other members. Genes: aim22 (SJAG_01164, B6JZX6)

Pathway: protein lipoylation via exogenous pathway (protein modification) in Schizosaccharomyces japonicus yFS275.
